Pathway: Glycine, serine and threonine metabolism - Borreliella burgdorferi ZS7
KEGG pathway bbz00260
Organism: Borreliella burgdorferi ZS7 (Prokaryotes > Bacteria > Spirochaetota > Borreliella)
The steps and any description are KEGG's general ones. This genome's genes are matched to them by orthology.
Class: Metabolism > Amino acid metabolism

Serine is derived from 3-phospho-D-glycerate, an intermediate of glycolysis, and glycine is derived from serine. Threonine is an essential amino acid, which animals cannot synthesize. In bacteria and plants, threonine is derived from aspartate.

Reactions
Glycine <=> L-Serine. 5,10-Methylenetetrahydrofolate + Glycine + H2O <=> Tetrahydrofolate + L-Serine (R00945, EC 2.1.2.1). Catalysed by glycine hydroxymethyltransferase: glyA (BbuZS7_0615).
2-Phospho-D-glycerate <=> 3-Phospho-D-glycerate (R01518, EC 5.4.2.11). Catalysed by 2,3-bisphosphoglycerate-dependent phosphoglycerate mutase: BbuZS7_0678.
